Protein modification > methylation > type-I arginine N-methyltransferase (PRMT10)
Vaccinium macrocarpon, MapMan bin assignment (PLAZA 5.0)

Identifier: 18.10.2
Parent bin: Protein modification > methylation

Genes assigned to this bin (2):
- vmacro06183
- vmacro20652
